Organism: Glycine max
Source: MapMan bin assignment (PLAZA 5.0)

Genes assigned to this bin (2):
- Glyma.18G104200
- LOC100776622 (glutamyl-tRNA(Gln) amidotransferase subunit A, chloroplastic/mitochondrial)

MapMan bin: Protein biosynthesis > aminoacyl-tRNA synthetase activities > glutamyl-tRNA-dependent amidotransferase complex > component GatA
Identifier: 17.2.8.1
Parent bin: Protein biosynthesis > aminoacyl-tRNA synthetase activities > glutamyl-tRNA-dependent amidotransferase complex
